Pathway: Bacterial chemotaxis - Peribacillus sedimenti
KEGG pathway pesi02030
Organism: Peribacillus sedimenti (Prokaryotes > Bacteria > Bacilli > Peribacillus)
Projected from a reference pathway through KEGG orthologs, so not all of it need apply to this organism.
Only part of this genome's gene assignments is listed here.
Class: Cellular Processes > Cell motility

Chemotaxis is the process by which cells sense chemical gradients in their environment and then move towards more favorable conditions. In chemotaxis, events at the receptors control autophosphorylation of the CheA histidine kinase, and the phosphohistidine is the substrate for the response regulator CheY, which catalyzes the transfer of the phosphoryl group to a conserved aspartate. The resulting CheY-P can interact with the switch mechanism in the motor. This interaction causes a change in behavior, such as in direction or speed of rotation of flagella.

Interactions and regulation (reference wiring, genes placed by orthology):
V1500_10175 [cheC] binds V1500_10180 [cheD].
V1500_10180 [cheD] activates V1500_03370 [mcp].
V1500_03370 [mcp] activates V1500_10165 [cheA].
The complex of fliM + fliG acts indirectly on motA.
D-Ribose activates V1500_02665 [rbsB]/V1500_02745 [rbsB].
D-Galactose activates mglB.

Genes:
fliG (V1500_10050): flagellar motor switch protein FliG [K02410]
fliM (V1500_10105): flagellar motor switch protein FliM [K02416]
motA (V1500_04190): chemotaxis protein MotA [K02556]
V1500_03370: methyl-accepting chemotaxis protein [K03406]
V1500_10165: chemotaxis protein CheA [K03407; EC 2.7.13.3]
V1500_10175: chemotaxis protein CheC [K03410]
V1500_10180: chemotaxis protein CheD [K03411; EC 3.5.1.44]
V1500_02665: ABC transporter substrate-binding protein [K10439]
V1500_02745: substrate-binding domain-containing protein [K10439]
mglB (V1500_06510): methyl-galactoside transport system substrate-binding protein [K10540]
